Rsa1.0_03390.1_g00004.1 targets
Raphanus sativus, PlantRegMap

Method: promoter motif matches that lie in conserved elements or pass the FunTFBS conservation filter

Targets with a functional binding site (FunTFBS) (18):
Rsa1.0_00015.1_g00071.1, Rsa1.0_00133.1_g00014.1, Rsa1.0_00191.1_g00004.1, Rsa1.0_00253.1_g00015.1, Rsa1.0_00270.1_g00011.1, Rsa1.0_00920.1_g00017.1, Rsa1.0_01000.1_g00002.1, Rsa1.0_01084.1_g00003.1, Rsa1.0_01468.1_g00001.1, Rsa1.0_02274.1_g00004.1, Rsa1.0_02274.1_g00005.1, Rsa1.0_02495.1_g00002.1, Rsa1.0_02704.1_g00004.1, Rsa1.0_02882.1_g00001.1, Rsa1.0_03224.1_g00001.1, Rsa1.0_03446.1_g00001.1, Rsa1.0_03488.1_g00002.1, Rsa1.0_04969.1_g00001.1

Targets with a motif in a conserved element (116):
Rsa1.0_00001.1_g00062.1, Rsa1.0_00002.1_g00048.1, Rsa1.0_00009.1_g00015.1, Rsa1.0_00015.1_g00039.1, Rsa1.0_00015.1_g00082.1, Rsa1.0_00016.1_g00034.1, Rsa1.0_00018.1_g00037.1, Rsa1.0_00019.1_g00070.1, Rsa1.0_00027.1_g00017.1, Rsa1.0_00034.1_g00006.1, Rsa1.0_00044.1_g00046.1, Rsa1.0_00045.1_g00051.1, Rsa1.0_00051.1_g00033.1, Rsa1.0_00053.1_g00041.1, Rsa1.0_00053.1_g00042.1, Rsa1.0_00075.1_g00027.1, Rsa1.0_00079.1_g00041.1, Rsa1.0_00080.1_g00006.1, Rsa1.0_00093.1_g00005.1, Rsa1.0_00105.1_g00002.1, Rsa1.0_00108.1_g00001.1, Rsa1.0_00114.1_g00014.1, Rsa1.0_00123.1_g00012.1, Rsa1.0_00127.1_g00032.1, Rsa1.0_00127.1_g00034.1,
Rsa1.0_00130.1_g00010.1, Rsa1.0_00131.1_g00060.1, Rsa1.0_00139.1_g00046.1, Rsa1.0_00142.1_g00021.1, Rsa1.0_00146.1_g00005.1, Rsa1.0_00149.1_g00001.1, Rsa1.0_00152.1_g00013.1, Rsa1.0_00161.1_g00020.1, Rsa1.0_00166.1_g00009.1, Rsa1.0_00181.1_g00024.1, Rsa1.0_00190.1_g00044.1, Rsa1.0_00195.1_g00012.1, Rsa1.0_00218.1_g00018.1, Rsa1.0_00235.1_g00008.1, Rsa1.0_00266.1_g00003.1, Rsa1.0_00298.1_g00012.1, Rsa1.0_00299.1_g00003.1, Rsa1.0_00302.1_g00011.1, Rsa1.0_00307.1_g00005.1, Rsa1.0_00315.1_g00009.1, Rsa1.0_00336.1_g00001.1, Rsa1.0_00336.1_g00032.1, Rsa1.0_00348.1_g00005.1, Rsa1.0_00348.1_g00006.1, Rsa1.0_00407.1_g00003.1,
Rsa1.0_00412.1_g00011.1, Rsa1.0_00421.1_g00009.1, Rsa1.0_00434.1_g00011.1, Rsa1.0_00442.1_g00016.1, Rsa1.0_00457.1_g00029.1, Rsa1.0_00471.1_g00011.1, Rsa1.0_00476.1_g00036.1, Rsa1.0_00556.1_g00015.1, Rsa1.0_00600.1_g00010.1, Rsa1.0_00604.1_g00001.1, Rsa1.0_00604.1_g00002.1, Rsa1.0_00622.1_g00004.1, Rsa1.0_00638.1_g00010.1, Rsa1.0_00657.1_g00015.1, Rsa1.0_00674.1_g00009.1, Rsa1.0_00679.1_g00013.1, Rsa1.0_00694.1_g00007.1, Rsa1.0_00702.1_g00007.1, Rsa1.0_00734.1_g00001.1, Rsa1.0_00816.1_g00028.1, Rsa1.0_00915.1_g00014.1, Rsa1.0_00970.1_g00008.1, Rsa1.0_00991.1_g00014.1, Rsa1.0_01006.1_g00012.1, Rsa1.0_01092.1_g00001.1,
Rsa1.0_01151.1_g00002.1, Rsa1.0_01172.1_g00011.1, Rsa1.0_01183.1_g00005.1, Rsa1.0_01253.1_g00008.1, Rsa1.0_01401.1_g00009.1, Rsa1.0_01517.1_g00002.1, Rsa1.0_01523.1_g00007.1, Rsa1.0_01526.1_g00009.1, Rsa1.0_01632.1_g00016.1, Rsa1.0_01656.1_g00003.1, Rsa1.0_01855.1_g00006.1, Rsa1.0_01913.1_g00001.1, Rsa1.0_01958.1_g00009.1, Rsa1.0_01979.1_g00006.1, Rsa1.0_01979.1_g00007.1, Rsa1.0_02029.1_g00007.1, Rsa1.0_02034.1_g00003.1, Rsa1.0_02041.1_g00007.1, Rsa1.0_02079.1_g00006.1, Rsa1.0_02222.1_g00003.1, Rsa1.0_02232.1_g00003.1, Rsa1.0_02404.1_g00004.1, Rsa1.0_02681.1_g00003.1, Rsa1.0_02692.1_g00006.1, Rsa1.0_02730.1_g00005.1,
Rsa1.0_02862.1_g00001.1, Rsa1.0_02876.1_g00007.1, Rsa1.0_02939.1_g00002.1, Rsa1.0_02962.1_g00002.1, Rsa1.0_03176.1_g00002.1, Rsa1.0_03761.1_g00003.1, Rsa1.0_03852.1_g00003.1, Rsa1.0_04055.1_g00002.1, Rsa1.0_04326.1_g00001.1, Rsa1.0_04594.1_g00003.1, Rsa1.0_04679.1_g00002.1, Rsa1.0_04716.1_g00003.1, Rsa1.0_04793.1_g00001.1, Rsa1.0_05939.1_g00002.1, Rsa1.0_06344.1_g00001.1, Rsa1.0_06547.1_g00001.1
